A KEGG organism pathway
Organism: Rhodomicrobium vannielii (Prokaryotes > Bacteria > Alphaproteobacteria > Rhodomicrobium)
Derived from the reference map by orthology, which does not show that the pathway is active here.

[Reaction sequence 1]
(1) D-Glucose 1-phosphate => dTDP-glucose. dTTP + D-Glucose 1-phosphate <=> Diphosphate + dTDP-glucose (R02328, EC 2.7.7.24). Catalysed by glucose-1-phosphate thymidylyltransferase: Rvan_3089.
(2) dTDP-glucose => dTDP-4-oxo-6-deoxy-D-glucose. dTDP-glucose <=> dTDP-4-oxo-6-deoxy-D-glucose + H2O (R06513, EC 4.2.1.46). Catalysed by dTDP-glucose 4,6-dehydratase: Rvan_3091.
(3) dTDP-4-oxo-6-deoxy-D-glucose <=> dTDP-4-dehydro-beta-L-rhamnose (R06514, EC 5.1.3.13). Catalysed by dTDP-4-dehydrorhamnose 3,5-epimerase: Rvan_0845, Rvan_3092.
(4) dTDP-4-dehydro-beta-L-rhamnose => dTDP-L-rhamnose. dTDP-L-rhamnose + NADP+ <=> dTDP-4-dehydro-beta-L-rhamnose + NADPH + H+ (R02777, EC 1.1.1.133). Catalysed by dTDP-4-dehydrorhamnose reductase: Rvan_3090.

[Further reactions]
  D-Glucose 1-phosphate <=> D-Glucose 6-phosphate (R08639, EC 5.4.2.2). Catalysed by phosphoglucomutase: Rvan_1388; phosphomannomutase / phosphoglucomutase: Rvan_3528.
  1D-myo-Inositol 3-phosphate => myo-Inositol. 1D-myo-Inositol 3-phosphate + H2O <=> myo-Inositol + Orthophosphate (R01187, EC 3.1.3.25). Catalysed by myo-inositol-1(or 4)-monophosphatase: Rvan_1734, Rvan_3381.
  D-Glucose => D-Glucose 6-phosphate. ATP + D-Glucose <=> ADP + D-Glucose 6-phosphate (R00299, EC 2.7.1.2). Catalysed by glucokinase: Rvan_3330.

The pathway described above: Streptomycin biosynthesis - Rhodomicrobium vannielii
KEGG pathway rva00521
Class: Metabolism > Biosynthesis of other secondary metabolites

[Modules complete in this genome]
  dTDP-L-Rha biosynthesis, Glc-1P => dTDP-L-Rha (M00793)
